Pyruvate metabolism in Actinomyces oris T14V
Subsystem of AGORA2 Actinomyces oris T14V, a genome-scale metabolic model of Actinomyces oris T14V, version 2.01. It holds 15 reactions and 18 genes.

- Aminoacetaldehyde + H2O + NAD+ <=> Glycine + 2 H+ + NADH in the cytosol. aldehyde dehydrogenase (aminoacetaldehyde, nad[c]) (EC 1.2.1.3), encoded by Actinomyces_oris_T14V__.RAST.CDS.531. MetaNetX MNXR27865.
- CO2 + NADH + Succinyl-CoA => 2-Oxoglutarate + CoA + NAD+ in the cytosol. 2-Oxogluterate synthase (EC 1.2.4.2, 1.8.1.4, 2.3.1.61), encoded by Actinomyces_oris_T14V__.RAST.CDS.1778. MetaNetX MNXR595.
- D-Glyceraldehyde + H+ + NADH <=> Glycerol + NAD+ in the cytosol. alcohol dehydrogenase (glycerol) (EC 1.1.1.1), encoded by Actinomyces_oris_T14V__.RAST.CDS.328. MetaNetX MNXR68334.
- glycerone + Phosphoenolpyruvate => Dihydroxyacetone phosphate + Pyruvate in the cytosol. Dihydroxyacetone phosphotransferase (EC 2.7.1.121), encoded by (Actinomyces_oris_T14V__.RAST.CDS.490 or Actinomyces_oris_T14V__.RAST.CDS.1958 or Actinomyces_oris_T14V__.RAST.CDS.491) or Actinomyces_oris_T14V__.RAST.CDS.492. MetaNetX MNXR1539.
- D-lactate + NAD+ <=> H+ + NADH + Pyruvate in the cytosol. D-Lactate Dehydrogenase (EC 1.1.1.28), no gene assigned. Rhea 16372; KEGG R00704; MetaNetX MNXR101037.
- CoA + Pyruvate => Acetyl-CoA + Formate in the cytosol. pyruvate formate lyase (EC 2.3.1.54), encoded by (Actinomyces_oris_T14V__.RAST.CDS.2231 or Actinomyces_oris_T14V__.RAST.CDS.2230) or Actinomyces_oris_T14V__.RAST.CDS.2232. MetaNetX MNXR4175.
- Acetyl-CoA + Carboxybiotin-carboxyl-carrier protein => Holocarboxylase (biotin covalent bound to Lys residue of apoC) + Malonyl-CoA in the cytosol. Acetyl-CoA:carbon-dioxide ligase (ADP-forming) (EC 6.4.1.2), encoded by Actinomyces_oris_T14V__.RAST.CDS.2328 and Actinomyces_oris_T14V__.RAST.CDS.2328. MetaNetX MNXR48676.
- Acetyl-CoA + phosphate <=> Acetyl phosphate + CoA in the cytosol. phosphotransacetylase (EC 2.3.1.8), encoded by Actinomyces_oris_T14V__.RAST.CDS.350. MetaNetX MNXR4502.
- Acetate + ATP <=> Acetyl phosphate + ADP in the cytosol. acetate kinase (EC 2.7.2.1), encoded by Actinomyces_oris_T14V__.RAST.CDS.351. MetaNetX MNXR390.
- Acetyl phosphate + H2O => Acetate + H+ + phosphate in the cytosol. acylphosphatase (2) (EC 3.6.1.7), encoded by Actinomyces_oris_T14V__.RAST.CDS.254. MetaNetX MNXR461.
- H2O + (R)-S-lactoylglutathionate(1-) => Reduced glutathione + H+ + D-lactate in the cytosol. Hydroxyacylglutathione Hydrolase (EC 3.1.2.6), encoded by Actinomyces_oris_T14V__.RAST.CDS.2265. Rhea 25248; KEGG R01736; MetaNetX MNXR100353.
- 2 Ferricytochrome c + L-lactate => 2 Ferrocytochrome C + 2 H+ + Pyruvate in the cytosol. L-Lactate dehydrogenase, irreversible, encoded by Actinomyces_oris_T14V__.RAST.CDS.520 or Actinomyces_oris_T14V__.RAST.CDS.55.
- L-lactate + Ubiquinone-8 => Pyruvate + Ubiquinol-8 in the cytosol. L-Lactate dehydrogenase (ubiquinone) (EC 1.1.2.3), encoded by Actinomyces_oris_T14V__.RAST.CDS.55 or Actinomyces_oris_T14V__.RAST.CDS.520. MetaNetX MNXR55668.
- L-lactate + Menaquinone 8 => Menaquinol 8 + Pyruvate in the cytosol. L-Lactate dehydrogenase (menaquinone) (EC 1.1.2.3), encoded by Actinomyces_oris_T14V__.RAST.CDS.55 or Actinomyces_oris_T14V__.RAST.CDS.520. MetaNetX MNXR69304.
- L-malate + NADP+ => CO2 + NADPH + Pyruvate in the cytosol. Malic Enzyme (NADP) (EC 1.1.1.40), encoded by Actinomyces_oris_T14V__.RAST.CDS.181. Rhea 18256; KEGG R00216; MetaNetX MNXR101443.